Pathway: Lipoic acid metabolism - Corynebacterium renale
KEGG pathway crl00785
Organism: Corynebacterium renale (Prokaryotes > Bacteria > Actinomycetota > Corynebacterium)
The steps and any description are KEGG's general ones. This genome's genes are matched to them by orthology.
Class: Metabolism > Metabolism of cofactors and vitamins

Pyruvate oxidation, pyruvate => acetyl-CoA (module M00307, complete in this genome)
(1) Pyruvate + Thiamin diphosphate => 2-(alpha-Hydroxyethyl)thiamine diphosphate. Pyruvate + Thiamin diphosphate <=> 2-(alpha-Hydroxyethyl)thiamine diphosphate + CO2 (R00014, EC 1.2.4.1). Catalysed by pyruvate dehydrogenase E1 component: aceE (NCTC7448_00086).
(2) 2-(alpha-Hydroxyethyl)thiamine diphosphate + Enzyme N6-(lipoyl)lysine <=> [Dihydrolipoyllysine-residue acetyltransferase] S-acetyldihydrolipoyllysine + Thiamin diphosphate (R03270, EC 1.2.4.1). Catalysed by pyruvate dehydrogenase E1 component: aceE.
(3) [Dihydrolipoyllysine-residue acetyltransferase] S-acetyldihydrolipoyllysine => Acetyl-CoA + Enzyme N6-(dihydrolipoyl)lysine. Acetyl-CoA + Enzyme N6-(dihydrolipoyl)lysine <=> CoA + [Dihydrolipoyllysine-residue acetyltransferase] S-acetyldihydrolipoyllysine (R02569, EC 2.3.1.12). Catalysed by pyruvate dehydrogenase E2 component (dihydrolipoyllysine-residue acetyltransferase): sucB (NCTC7448_00050).
  Alternative to steps 1-3: Pyruvate => Acetyl-CoA. Pyruvate + CoA + NAD+ <=> Acetyl-CoA + CO2 + NADH + H+ (R00209, EC 1.2.1.104). Catalysed by pyruvate dehydrogenase E1 component: aceE; dihydrolipoyl dehydrogenase: lpd (NCTC7448_01101); pyruvate dehydrogenase E2 component (dihydrolipoyllysine-residue acetyltransferase): sucB.
(4) Enzyme N6-(dihydrolipoyl)lysine <=> Enzyme N6-(lipoyl)lysine. Enzyme N6-(dihydrolipoyl)lysine + NAD+ <=> Enzyme N6-(lipoyl)lysine + NADH + H+ (R07618, EC 1.8.1.4). Catalysed by dihydrolipoyl dehydrogenase: lpd.

Lipoic acid biosynthesis, plants and bacteria, octanoyl-ACP => dihydrolipoyl-E2/H (module M00881, complete in this genome)
(1) Octanoyl-[acp] => [Lipoyl-carrier protein E2]-N6-octanoyl-L-lysine. Octanoyl-[acp] + Lipoyl-carrier protein E2 <=> [Lipoyl-carrier protein E2]-N6-octanoyl-L-lysine + Acyl-carrier protein (R12427, EC 2.3.1.181). Catalysed by lipoyl(octanoyl) transferase: lipB (NCTC7448_00051).
(2) [Lipoyl-carrier protein E2]-N6-octanoyl-L-lysine => Enzyme N6-(dihydrolipoyl)lysine. [Lipoyl-carrier protein E2]-N6-octanoyl-L-lysine + [Fe-S] cluster scaffold protein carrying a [4Fe-4S]2+ cluster + 2 S-Adenosyl-L-methionine + 2 Reduced [2Fe-2S] ferredoxin + 8 H+ <=> Enzyme N6-(dihydrolipoyl)lysine + [Fe-S] cluster scaffold protein + 2 Hydrogen sulfide + 4 Fe2+ + 2 L-Methionine + 2 5'-Deoxyadenosine + 2 Oxidized [2Fe-2S] ferredoxin (R12423, EC 2.8.1.8). Catalysed by lipoyl synthase: lipA (NCTC7448_00052).
(3) From the substrate of step 1: Octanoyl-[acp] => [Glycine cleavage system H]-N6-octanoyl-L-lysine. Octanoyl-[acp] + Glycine cleavage system H <=> [Glycine cleavage system H]-N6-octanoyl-L-lysine + Acyl-carrier protein (R12428, EC 2.3.1.181). Catalysed by lipoyl(octanoyl) transferase: lipB.
(4) [Glycine cleavage system H]-N6-octanoyl-L-lysine => Dihydrolipoylprotein. [Glycine cleavage system H]-N6-octanoyl-L-lysine + [Fe-S] cluster scaffold protein carrying a [4Fe-4S]2+ cluster + 2 S-Adenosyl-L-methionine + 2 Reduced [2Fe-2S] ferredoxin + 8 H+ <=> Dihydrolipoylprotein + [Fe-S] cluster scaffold protein + 2 Hydrogen sulfide + 4 Fe2+ + 2 L-Methionine + 2 5'-Deoxyadenosine + 2 Oxidized [2Fe-2S] ferredoxin (R12424, EC 2.8.1.8). Catalysed by lipoyl synthase: lipA.

Further reactions
  Dihydrolipoylprotein <=> Lipoylprotein. Dihydrolipoylprotein + NAD+ <=> Lipoylprotein + NADH + H+ (R03815, EC 1.8.1.4). Catalysed by dihydrolipoyl dehydrogenase: lpd.
  2-Oxoglutarate + Thiamin diphosphate => 3-Carboxy-1-hydroxypropyl-ThPP. 2-Oxoglutarate + Thiamin diphosphate <=> 3-Carboxy-1-hydroxypropyl-ThPP + CO2 (R00621, EC 1.2.4.2). Catalysed by multifunctional 2-oxoglutarate metabolism enzyme: kgd (NCTC7448_01663).
  3-Carboxy-1-hydroxypropyl-ThPP + Enzyme N6-(lipoyl)lysine <=> [Dihydrolipoyllysine-residue succinyltransferase] S-succinyldihydrolipoyllysine + Thiamin diphosphate (R03316, EC 1.2.4.2). Catalysed by multifunctional 2-oxoglutarate metabolism enzyme: kgd.
  [Dihydrolipoyllysine-residue succinyltransferase] S-succinyldihydrolipoyllysine => Succinyl-CoA + Enzyme N6-(dihydrolipoyl)lysine. Succinyl-CoA + Enzyme N6-(dihydrolipoyl)lysine <=> CoA + [Dihydrolipoyllysine-residue succinyltransferase] S-succinyldihydrolipoyllysine (R02570, EC 2.3.1.61). Catalysed by multifunctional 2-oxoglutarate metabolism enzyme: kgd.
  (R)-Lipoate => Lipoyl-AMP. ATP + (R)-Lipoate <=> Diphosphate + Lipoyl-AMP (R07770, EC 6.3.1.20). Catalysed by lipoate---protein ligase: lplA (NCTC7448_01631).
  Octanoic acid => [Lipoyl-carrier protein E2]-N6-octanoyl-L-lysine. ATP + Octanoic acid + Lipoyl-carrier protein E2 <=> [Lipoyl-carrier protein E2]-N6-octanoyl-L-lysine + AMP + Diphosphate (R12429, EC 6.3.1.20). Catalysed by lipoate---protein ligase: lplA.
  (R)-Lipoate => Lipoylprotein. ATP + (R)-Lipoate + Glycine cleavage system H <=> Lipoylprotein + AMP + Diphosphate (R12433, EC 6.3.1.20). Catalysed by lipoate---protein ligase: lplA.
  Dihydrolipoate => Dihydrolipoyl-AMP. ATP + Dihydrolipoate <=> Dihydrolipoyl-AMP + Diphosphate (R12434). Catalysed by lipoate---protein ligase: lplA.
  (R)-Lipoate => Enzyme N6-(lipoyl)lysine. ATP + (R)-Lipoate + Lipoyl-carrier protein E2 <=> Enzyme N6-(lipoyl)lysine + AMP + Diphosphate (R12449, EC 6.3.1.20). Catalysed by lipoate---protein ligase: lplA.

Modules complete in this genome
  Pyruvate oxidation, pyruvate => acetyl-CoA (M00307)
  Lipoic acid biosynthesis, plants and bacteria, octanoyl-ACP => dihydrolipoyl-E2/H (M00881)
